Glycogen biosynthesis in Actinomyces glycerinitolerans

Class: Glycan biosynthesis. Proteins placed by automatic annotation (unreviewed entries).

Member: glucose-1-phosphate adenylyltransferase (EC 2.7.7.27). Genes: glgC (ACGLYG10_2144, A0A1M4S1P3)
  alpha-D-glucose 1-phosphate + ATP + H(+) = ADP-alpha-D-glucose + diphosphate [RHEA:12120]
Member: maltokinase (EC 2.7.1.175). Genes: ACGLYG10_0023 (A0A1M4RV10)
  D-maltose + ATP = alpha-maltose 1-phosphate + ADP + H(+) [RHEA:31915]
Other members. Genes: glgB (ACGLYG10_0024, A0A1M4RVZ3)
